L-kynurenine degradation in Thermomonas aquatica

Class: Amino-acid degradation. Proteins placed by automatic annotation (unreviewed entries).

Sub-pathway: L-alanine and anthranilate from L-kynurenine
Step 1 of 1: kynureninase (EC 3.7.1.3). Genes: kynU (FHQ07_01270, A0A5B7ZN01)
  3-hydroxy-L-kynurenine + H2O = 3-hydroxyanthranilate + L-alanine + H(+) [RHEA:25143]
  L-kynurenine + H2O = anthranilate + L-alanine + H(+) [RHEA:16813]
